Serotonin HTR1 group and FOS pathway (part 4 of 5)
Organism: Equus caballus. WikiPathways WP722.
This pathway was inferred from Homo sapiens pathway WP722.gpml (WP722_r141562) with a 85.0% conversion rate.
Classified as: serotonin signaling pathway

72. GNAI2 stimulates Gb/g (MolTransport GNAI2 --+> Gb/g,; Alpha-thrombin-mediated phosphatidylinositol 3-kinase activation through release of Gbetagamma dimers from Galphaq and Galphai2.; PMID 14668344)
73. GNAO1 binds Gb/g (G protein beta/gamma; Binding Gb/g ---- GNAO1; 11124982 If the Getagamma subunits served as linkers, dialyzing Galpha o should have bound the Getagamma subunits, prevented their activation, and thus depolarized the cell. (Tissue: plasma) Of interest, when mutations that disrupt interactions of Ga o with G[?]? are combined with a G2A mutation to inhibit N -myristoylation, palmitoylation is no longer evident - even when plasma membrane targeting is apparently maintained ( Wang et al. , 1999b ). 9065414 To analyze the interaction of Getagamma complex with Galpha o , 10 [?]g of Geta, 10 [?]g of Ggamma, and 10 [?]g of Galpha o DNAs were transfected. 9346921 It has been shown that Galpha o forms a complex with Getagamma in HEK 293 cells ( 44 ). 7761832 A peptide encoding residues 956 to 982 of adenylyl cyclase 2 specifically blocked G beta gamma stimulation of adenylyl cyclase 2, phospholipase C-beta 3, potassium channels, and beta-adrenergic receptor kinase as well as inhibition of calmodulin-stimulated adenylyl cyclases, but had no effect on interactions between G beta gamma and G alpha o.; PMID 11124982, 9065414, 9346921, 7761832)
74. HTR1E binds GNAI1 (Binding GNAI1 ---- HTR1E; All the 5-HT(1) receptor types actually interact with G alpha i/G alpha o proteins to inhibit adenylyl cyclase and modulate ionic effectors, i.e. potassium and/or calcium channels.; PMID 14965240)
75. HTR1E binds GNAI2 (Binding GNAI2 ---- HTR1E; All the 5-HT(1) receptor types actually interact with G alpha i/G alpha o proteins to inhibit adenylyl cyclase and modulate ionic effectors, i.e. potassium and/or calcium channels.; PMID 14965240)
76. HTR1E binds GNAI3 (Binding GNAI3 ---- HTR1E; All the 5-HT(1) receptor types actually interact with G alpha i/G alpha o proteins to inhibit adenylyl cyclase and modulate ionic effectors, i.e. potassium and/or calcium channels.; PMID 14965240)
77. HTR1E binds GNAO1 (Binding GNAO1 ---- HTR1E; All the 5-HT(1) receptor types actually interact with G alpha i/G alpha o proteins to inhibit adenylyl cyclase and modulate ionic effectors, i.e. potassium and/or calcium channels.; PMID 14965240)
78. HTR1F binds GNAI1 (Binding GNAI1 ---- HTR1F; Among the seven classes of serotonin (5-hydroxytryptamine, 5-HT) receptors which have been identified to date, the 5-HT(1) class is comprised of five receptor types, with the 5-HT(1A), 5-HT(1B) and 5-HT(1D) characterized by a high affinity for 5-carboxamido-tryptamine, the 5-HT(1E) and 5-HT(1F) characterized by a low affinity for this synthetic agonist, and all five having a nanomolar affinity for the endogenous indolamine ligand.; PMID 14965240)
79. HTR1F binds GNAI2 (Binding GNAI2 ---- HTR1F; Among the seven classes of serotonin (5-hydroxytryptamine, 5-HT) receptors which have been identified to date, the 5-HT(1) class is comprised of five receptor types, with the 5-HT(1A), 5-HT(1B) and 5-HT(1D) characterized by a high affinity for 5-carboxamido-tryptamine, the 5-HT(1E) and 5-HT(1F) characterized by a low affinity for this synthetic agonist, and all five having a nanomolar affinity for the endogenous indolamine ligand.; PMID 14965240)
80. HTR1F binds GNAI3 (Binding GNAI3 ---- HTR1F; Among the seven classes of serotonin (5-hydroxytryptamine, 5-HT) receptors which have been identified to date, the 5-HT(1) class is comprised of five receptor types, with the 5-HT(1A), 5-HT(1B) and 5-HT(1D) characterized by a high affinity for 5-carboxamido-tryptamine, the 5-HT(1E) and 5-HT(1F) characterized by a low affinity for this synthetic agonist, and all five having a nanomolar affinity for the endogenous indolamine ligand.; PMID 14965240)
81. HTR1F binds GNAO1 (Binding GNAO1 ---- HTR1F; 11916537 Among the seven classes of serotonin (5-hydroxytryptamine, 5-HT) receptors which have been identified to date, the 5-HT(1) class is comprised of five receptor types, with the 5-HT(1A), 5-HT(1B) and 5-HT(1D) characterized by a high affinity for 5-carboxamido-tryptamine, the 5-HT(1E) and 5-HT(1F) characterized by a low affinity for this synthetic agonist, and all five having a nanomolar affinity for the endogenous indolamine ligand.; 14965240 Among the seven classes of serotonin (5-hydroxytryptamine, 5-HT) receptors which have been identified to date, the 5-HT(1) class is comprised of five receptor types, with the 5-HT(1A), 5-HT(1B) and 5-HT(1D) characterized by a high affinity for 5-carboxamido-tryptamine, the 5-HT(1E) and 5-HT(1F) characterized by a low affinity for this synthetic agonist, and all five having a nanomolar affinity for the endogenous indolamine ligand.; PMID 11916537, 14965240)
82. GNAQ needs HTR2A (DirectRegulation HTR2A --+> GNAQ; 9439849 (Organ: hypothalamic, Tissue: cortex) These results suggest that fluoxetine gradually increases the G-protein coupling of 5-HT2A/2C receptors without altering the levels of Gq- or G11-proteins. 12721328 (Organ: hypothalamic, Tissue: cortex, CellType: neural) These fluoxetine-induced changes in 5-HT2A receptor signaling occur without changing the levels of Galphaq or RGS4 proteins.; PMID 9439849, 12721328)
83. HTR2A stimulates JAK2 (Binding HTR2A ---- JAK2; 9169451 The blot showing 5-HT 2A receptor-Jak2 kinase association (Fig. 3 A ) was stripped and reprobed with anti-STAT3 antibody.; PMID 9169451)
84. JAK2 needs GNAQ (dashed line; Regulation GNAQ --+> JAK2; 15640156 (CellLineName: COS-7) Indeed, transfection of a constitutively activated mutant of Galpha(q) (Q209L) in COS-7 cells demonstrated that Galpha(q) is able to associate and activate JAK2.; PMID 15640156)
85. STAT3 needs JAK2 (Prot Modification JAK2 --+> STAT3; 15156153 Hes proteins associate with JAK2 and STAT3, and facilitate complex formation between JAK2 and STAT3, thus promoting STAT3 phosphorylation and activation. 15688010 Tkip also inhibited constitutive (DU145) and IL-6-induced (LNCaP) activation of STAT3, consistent with the fact that STAT3 activation is mediated by JAK2. 11708838 (Organ: heart, CellLineName: IPC) The results demonstrated extensive phosphorylation of JAK2 and STAT3 in the IPC hearts which was almost completely abolished by an inhibitor of JAK2, AG490. 15155836 (Organ: kidney, CellLineName: 293) Inhibition of c-Src and Janus kinase 2 and 3 activities abolished STAT3 activation induced by Galpha14QL, but no physical association between Galpha14QL and c-Src could be detected by coimmunoprecipitation. 15650183 (Organ: liver) Using a series of inhibitors and dominant negative mutants, we show that HCV-induced activation of STAT-3 is mediated by oxidative stress and influenced by the activation of cellular kinases, including p38 mitogen-activated protein kinase, JNK, JAK-2, and Src. 15151905 (Tissue: endothelial) IL-6 treatment increased the phosphorylation of JAK2, an upstream activator of STAT3. 10891587 (Organ: brain, Tissue: glia, CellType: neural) The PSD fraction also had a janus kinase 2 (Jak2)-like molecule, Jak2, believed to phosphorylate Stat3.; PMID 15156153, 15688010, 11708838, 15155836, 15650183, 15151905, 10891587)
86. PtdIns2P is converted to PtdIns3P (catalysed by PIK3CA; Rhea 21293; PMID 16554828, 15826941, 12970364, 12595573)
87. PtdIns3P stimulates PDPK1 (dashed line; Regulation PtdIns3P --+> PDPK1; Phosphorylation of Akt at threonine 308 is catalyzed by the ubiquitously expressed and constitutively activated phosphatidylinositol 3,4,5-triphosphate-dependent protein kinase-1 (PDK-1) ( 34 , 35 ).; PMID 11350959)
88. PDPK1 leads to PKC (ProtModification PDPK1 --+> PKC; 11035106 (Tissue: alveola, CellType: macrophage) We then evaluated whether or not PDK-1 might be involved in PKC activation by examining complex formation. 12169624 Interestingly, however, PDK1 can only interact with full-length PKC when it is not phosphorylated at its hydrophobic motif and phosphorylation of this motif was shown to somehow mask this region, preventing it from interacting with PDK1 ( Gao et al ., 2001 ). 11500364 Furthermore, the data appear to exclude a role for members of the PKC family that are also regulated by PDK1 in the regulation of 4E-BP1 phosphorylation: an earlier report indicated a role in this for PKCdelta ( Kumar et al ., 2000 ). 10330161 (CellLineName: PC 12) Very recently, PKCdelta ( 27 ) and PKCeta ( 5 , 27 ) have been shown to be activated by a wortmannin-sensitive, PI-3-kinase-dependent pathway via phosphorylation of PKC by PDK1. 11376011 To probe whether the interaction of protein kinase C with PDK-1 was direct or mediated by a scaffold protein, we examined the interaction of pure PDK-1 with pure protein kinase C. 11971024 Complicating the picture, the PIP 3 -dependent PDK1, besides playing a critical role in activating PKB, has also been shown to phosphorylate/activate various PKC isoforms ( 27 , 28 , 29 ). 10438924 Recent work has shown that PDK1 phosphorylates and activates the p70 S6K kinase ( 86 ), the Sgk protein kinase ( 87 ), and the isoform of protein kinase C (PKC) ( 88 ). 10744767 In this communication, we addressed whether the phosphorylation of protein kinase C by PDK-1 is conformationally regulated. 10861044 PDK-1 has been shown to phosphorylate/activate various PKC isoforms ( 24 , 25 , 26 , 27 , 28 ).; PMID 11035106, 12169624, 11500364, 10330161, 11376011, 11971024, 10438924, 10744767, 10861044)

Members (37): GNAI1, ELK1, RASGRF1, MAP2K6, GNAI2, MAPK3, HTR1D, HTR1A, PDPK1, RASGRP1, HTR1B, RHOA, RAP1A, GNAO1, PIK3CA, RPS6KA5, GNAI3, HTR1E, MAP2K1, SRF, ELK4, HTR1F, MAPKAPK3, CREB1, BRAF, MAPKAPK2, MAP2K2, MAPK14, MAP3K1, FOS, ITPR1, MAP2K3, MAPK1, HTR2A, JAK2, GNAQ, STAT3

Compounds: 1,2-Diacetin (CAS 102-62-5), PtdIns3P (ChEBI 57836), 1,4,5-Insp3 (CAS 85166-31-0), CALCIUM (CAS 7440-70-2), Serotonin (HMDB0000259), PtdIns2P (CHEBI:58456)

Diagram labels: Legend; Protein; Receptor; Small molecule; Functional protein class
Notes on components:
- RPS6K: Functional Class RPS6K (ribosomal protein S6 kinase)
- PKC: protein kinase C
- ELK1: ELK1, member of ETS oncogene family
- RASGRF1: RAS protein-specific guanine nucleotide-releasing factor 1
- MAP2K6: mitogen activated protein kinase kinase 6
- 1,2-Diacetin: diacylglycerol
- MAPK3: mitogen activated protein kinase 3
- Ras: RAS oncogene homolog
- PDPK1: 3-phosphoinositide dependent protein kinase-1
- PtdIns3P: phosphatidylinositol 3,4,5-triphosphate
- RASGRP1: RAS guanyl releasing protein 1
- RHOA: ras homolog gene family, member A
- RAP1A: RAS-related protein-1a
- PIK3CA: phosphatidylinositol 3-kinase
- RPS6KA5: ribosomal protein S6 kinase, polypeptide 5
- MAP2K1: mitogen activated protein kinase kinase 1
- SRF: serum response factor
- ELK4: ETS domain-containing protein Elk-4 (SRF accessory protein 1)
- PLC: phospholipase C
- MAPKAPK3: mitogen-activated protein kinase-activated protein kinase 3
- CREB1: cAMP response element-binding protein 1
- BRAF: v-raf murine sarcoma viral oncogene homolog B1
- MAPKAPK2: mitogen activated protein kinase 3
- MAP2K2: mitogen activated protein kinase kinase 2
- MAPK14: mitogen activated protein kinase 14
- MAP3K1: mitogen activated protein kinase kinase kinase 1
- FOS: proto-oncogene protein c-fos
- ITPR1: inositol 1,4,5-triphosphate receptor 1
- MAP2K3: mitogen activated protein kinase kinase 3
- MAPK1: mitogen activated protein kinase 1
- HTR2A: 5-hydroxytryptamine (serotonin) receptor 2A
- JAK2: Janus kinase 2
- GNAQ: guanine nucleotide binding protein, alpha q polypeptide
- STAT3: signal transducer and activator of transcription
- PtdIns2P: phosphatidylinositol 4,5-diphosphate
References:
- Nakano A et al. (1975) The crustacean cuticle--III. Composition of the individual layers in Cancer pagurus cuticle. Comp Biochem Physiol A Comp Physiol. PMID 10666409
- Knebel A et al. (2001) A novel method to identify protein kinase substrates: eEF2 kinase is phosphorylated and inhibited by SAPK4/p38delta. EMBO J. PMID 11500363
- Mitchell BK (1976) Physiology of an ATP receptor in labellar sensilla of the tsetse fly Glossina morsitans morsitans Westw. (Diptera: Glossinidae). J Exp Biol. PMID 11268
- MacKeigan JP et al. (1975) Nitrosation of phenacetin. Formation of N-nitroso-2-nitro-4-ethoxyacetanilide as an unstable product of the nitrosation in dilute aqueous-acidic solution. Arzneimittelforschung. PMID 11038347
- Kaznacheyeva E et al. (1998) Single-channel properties of inositol (1,4,5)-trisphosphate receptor heterologously expressed in HEK-293 cells. J Gen Physiol. PMID 9607940
- Oh-hora M et al. (2003) Requirement for Ras guanine nucleotide releasing protein 3 in coupling phospholipase C-gamma2 to Ras in B cell receptor signaling. J Exp Med. PMID 14676298
- Sharp AH et al. (1999) Differential cellular expression of isoforms of inositol 1,4,5-triphosphate receptors in neurons and glia in brain. J Comp Neurol. PMID 10096607
- Serrano CJ et al. (2005) A new tyrosine phosphorylation site in PLC gamma 1: the role of tyrosine 775 in immune receptor signaling. J Immunol. PMID 15879121
- Chang RL et al. (1975) Correlation of 14C-griseofulvin metabolism in rat liver microsomes, isolated perfused rat livers, and in rats with bile duct cannulas. Drug Metab Dispos. PMID 11441089
- Banihashemi B et al. (2002) Dopamine-D2S receptor inhibition of calcium influx, adenylyl cyclase, and mitogen-activated protein kinase in pituitary cells: distinct Galpha and Gbetagamma requirements. Mol Endocrinol. PMID 12351703
- Higashi H et al. (2004) Helicobacter pylori CagA induces Ras-independent morphogenetic response through SHP-2 recruitment and activation. J Biol Chem. PMID 14963045
- Sung U et al. (2005) Proteomic analysis of human norepinephrine transporter complexes reveals associations with protein phosphatase 2A anchoring subunit and 14-3-3 proteins. Biochem Biophys Res Commun. PMID 15963952
- Mo Y et al. (2001) Crystal structure of a ternary SAP-1/SRF/c-fos SRE DNA complex. J Mol Biol. PMID 11846562
- Miner LH et al. (2003) Ultrastructural localization of the norepinephrine transporter in superficial and deep layers of the rat prelimbic prefrontal cortex and its spatial relationship to probable dopamine terminals. J Comp Neurol. PMID 14566944
- Lo RK et al. (2004) Signal transducer and activator of transcription 3 activation by the delta-opioid receptor via Galpha14 involves multiple intermediates. Mol Pharmacol. PMID 15155836
- Shiraishi M et al. (1975) Effect of chloroquine on cultured fibroblasts: release of lysosomal hydrolases and inhibition of their uptake. Biochem Biophys Res Commun. PMID 10711350
- Rybin VO et al. (1999) Activated protein kinase C isoforms target to cardiomyocyte caveolae : stimulation of local protein phosphorylation. Circ Res. PMID 10325235
- Stadheim TA et al. (2001) Inhibition of extracellular signal-regulated kinase (ERK) mediates cell cycle phase independent apoptosis in vinblastine-treated ML-1 cells. Cancer Res. PMID 11245462
- Cyert MS et al. (1975) [The fragmentation and reconstruction of the oligomycin-sensitive ATPase system of liver mitochondria] Biokhimiia. PMID 11303030
- Tan Y et al. (1975) Effect of chloroquine on cultured fibroblasts: release of lysosomal hydrolases and inhibition of their uptake. Biochem Biophys Res Commun. PMID 8887554
- Winzen R et al. (1999) The p38 MAP kinase pathway signals for cytokine-induced mRNA stabilization via MAP kinase-activated protein kinase 2 and an AU-rich region-targeted mechanism. EMBO J. PMID 10487749
- Brodie C et al. (2004) PKCdelta associates with and is involved in the phosphorylation of RasGRP3 in response to phorbol esters. Mol Pharmacol. PMID 15213298
- Deng J et al. (2000) Induction of cell cornification and enhanced squamous-cell marker SPRR1 gene expression by phorbol ester are regulated by different signaling pathways in human conducting airway epithelial cells. Am J Respir Cell Mol Biol. PMID 10783132
- Read MA et al. (1997) Tumor necrosis factor alpha-induced E-selectin expression is activated by the nuclear factor-kappaB and c-JUN N-terminal kinase/p38 mitogen-activated protein kinase pathways. J Biol Chem. PMID 9006914
- Karim A et al. (1975) Spironolactone metabolism in man studied by gas chromatography-mass spectrometry. Drug Metab Dispos. PMID 12842874
- Sung U et al. (2003) A regulated interaction of syntaxin 1A with the antidepressant-sensitive norepinephrine transporter establishes catecholamine clearance capacity. J Neurosci. PMID 12629174
- Mak DO et al. (1998) Effects of divalent cations on single-channel conduction properties of Xenopus IP3 receptor. Am J Physiol. PMID 9688849
- Enarsson M et al. (1975) Isolation and purification of cytokinin binding protein from tobacco leaves by affinity column chromatography. Biochem Biophys Res Commun. PMID 12496361
- Vanlingen S et al. (2001) Modulation of inositol 1,4,5-trisphosphate binding to the various inositol 1,4,5-trisphosphate receptor isoforms by thimerosal and cyclic ADP-ribose. Biochem Pharmacol. PMID 11274965
- Smith RJ et al. (1975) Glycerol inhibition of purified and chromatin-associated mouse liver hepatoma RNA polymerase II activity. Biochem Biophys Res Commun. PMID 10463587
- Goppelt-Struebe M et al. (1997) Mechanisms of serotonin-induced Ca2+ responses in mesangial cells. Naunyn Schmiedebergs Arch Pharmacol. PMID 9272731
- Raymond JR et al. (2001) Multiplicity of mechanisms of serotonin receptor signal transduction. Pharmacol Ther. PMID 11916537
- Ferrand A et al. (2005) A novel mechanism for JAK2 activation by a G protein-coupled receptor, the CCK2R: implication of this signaling pathway in pancreatic tumor models. J Biol Chem. PMID 15640156
- Tamminga CA et al. . PMID 12361670
- Hatakeyama M et al. (2004) Transformation potency of ErbB heterodimer signaling is determined by B-Raf kinase. Oncogene. PMID 15064721
- Bemski G (1975) Study of the heat treatment of hemoglobin by means of spin labels. Biochem Biophys Res Commun. PMID 12145292
- Funakoshi Y et al. (1975) Problems with practolol. Drugs. PMID 11907026
- Ninomiya H et al. (2002) Enhanced IPC by activation of pertussis toxin-sensitive and -insensitive G protein-coupled purinoceptors. Am J Physiol Heart Circ Physiol. PMID 11959661
- Davison TF et al. (1975) Changes in plasma glucose and liver glycogen following the administration of gluconeogenic precursors to the starving fowl. Comp Biochem Physiol A Comp Physiol. PMID 11463794
- Ramos-Franco J et al. (1998) Isoform-specific function of single inositol 1,4,5-trisphosphate receptor channels. Biophys J. PMID 9675184
- Chu CT et al. (2004) Oxidative neuronal injury. The dark side of ERK1/2. Eur J Biochem. PMID 15153095
- Roy SK et al. (2002) MEKK1 plays a critical role in activating the transcription factor C/EBP-beta-dependent gene expression in response to IFN-gamma. Proc Natl Acad Sci U S A. PMID 12048245
- Waris G et al. (2005) Hepatitis C virus (HCV) constitutively activates STAT-3 via oxidative stress: role of STAT-3 in HCV replication. J Virol. PMID 15650183
- Piera MJ et al. (1995) Lack of efficacy of 5-HT2A receptor antagonists to reduce brain damage after 3 minutes of transient global cerebral ischaemia in gerbils. Fundam Clin Pharmacol. PMID 8808177
- Bishop PE et al. (1975) Inhibition of the adenylylation of glutamine synthetase by methionine sulfone during nitrogenase derepression. Biochem Biophys Res Commun. PMID 11520792
- Brys R et al. (2000) Reconstitution of the human 5-HT(1D) receptor-G-protein coupling: evidence for constitutive activity and multiple receptor conformations. Mol Pharmacol. PMID 10825383
- Lanfumey L et al. (2004) 5-HT1 receptors. Curr Drug Targets CNS Neurol Disord. PMID 14965240
- Funakoshi Y et al. (1975) Identification of "big" human placental lactogen in placenta and serum. Endocrinology. PMID 11907026
- Garcia J et al. (2001) Thrombopoietin-mediated sustained activation of extracellular signal-regulated kinase in UT7-Mpl cells requires both Ras-Raf-1- and Rap1-B-Raf-dependent pathways. Mol Cell Biol. PMID 11283246
- Avdi NJ et al. (1996) Activation of MEKK by formyl-methionyl-leucyl-phenylalanine in human neutrophils. Mapping pathways for mitogen-activated protein kinase activation. J Biol Chem. PMID 8969228
- Rubin BA et al. (1975) [Adenine and pyridine nucleotides in forms of Verticillium dahliae Kleb. differing in pathogenicity] Dokl Akad Nauk SSSR. PMID 12226077
- Browne DT et al. (1975) Formation of non-amidine products in the chemical modification of horse liver alcohol dehydrogenase with imido esters. Biochem Biophys Res Commun. PMID 11751459
- Ratner NA et al. (1975) Problems of the pathogenesis, clinics, and therapy of panarteritis of the aorta and its branches. Cor Vasa. PMID 12495932
- Volpicelli-Daley LA et al. (2003) Altered striatal function and muscarinic cholinergic receptors in acetylcholinesterase knockout mice. Mol Pharmacol. PMID 14645660
- Zhang J et al. (1995) Sequestration of a G-protein beta gamma subunit or ADP-ribosylation of Rho can inhibit thrombin-induced activation of platelet phosphoinositide 3-kinases. J Biol Chem. PMID 7896797
- Sung JY et al. (1975) Kinetic and spectral studies of type I and type II compounds with rat hepatic microsomes in the presence of the major metabolite of diphenylhydantoin. Drug Metab Dispos. PMID 11278709
- Papin C et al. (1998) Modulation of kinase activity and oncogenic properties by alternative splicing reveals a novel regulatory mechanism for B-Raf. J Biol Chem. PMID 9733801
- Sato M et al. (2000) SAPKs regulation of ischemic preconditioning. Am J Physiol Heart Circ Physiol. PMID 10993748
- Meyer-ter-Vehn T et al. (1975) Reduced glutathione--a comparative study of erythrocytes from various species of marsupials in Australia. Comp Biochem Physiol A Comp Physiol. PMID 10747974
- Wang L et al. (2000) Gi-mediated translocation of GLUT4 is independent of p85/p110alpha and p110gamma phosphoinositide 3-kinases but might involve the activation of Akt kinase. Biochem J. PMID 10642513
- Enslen H et al. (2000) Molecular determinants that mediate selective activation of p38 MAP kinase isoforms. EMBO J. PMID 10716930
- Dutil EM et al. (2000) Dual role of pseudosubstrate in the coordinated regulation of protein kinase C by phosphorylation and diacylglycerol. J Biol Chem. PMID 10744767
- Bartholeyns J et al. (1975) Hepatic nucleases. Extrahepatic origin and association of neutral liver ribonuclease with lysosomes. Eur J Biochem. PMID 11090049
- Jo Y et al. (2005) Involvement of protein kinase C and cyclic adenosine 3',5'-monophosphate-dependent kinase in steroidogenic acute regulatory protein expression and steroid biosynthesis in Leydig cells. Biol Reprod. PMID 15814901
- Cox DA et al. (1996) Neomycin selectively inhibits 5-hydroxytryptamine-induced contraction in the guinea pig trachea. J Pharmacol Exp Ther. PMID 8627578
- Lomri A et al. (2001) Increased expression of protein kinase Calpha, interleukin-1alpha, and RhoA guanosine 5'-triphosphatase in osteoblasts expressing the Ser252Trp fibroblast growth factor 2 receptor Apert mutation: identification by analysis of complementary DNA microarray. J Bone Miner Res. PMID 11315998
- Sossey-Alaoui K et al. (2005) WAVE3-mediated cell migration and lamellipodia formation are regulated downstream of phosphatidylinositol 3-kinase. J Biol Chem. PMID 15826941
- Tokunou T et al. (1975) Differential production of interferon and lymphotoxin by human tonsil lymphocytes. Cell Immunol. PMID 11701463
- Guilbault B et al. (2004) RasGRP1 sensitizes an immature B cell line to antigen receptor-induced apoptosis. J Biol Chem. PMID 14970203
- Newman-Tancredi A et al. (2002) Antibody capture assay reveals bell-shaped concentration-response isotherms for h5-HT(1A) receptor-mediated Galpha(i3) activation: conformational selection by high-efficacy agonists, and relationship to trafficking of receptor signaling. Mol Pharmacol. PMID 12181435
- Jean DH et al. (1975) Differences between the heavy chains of fast and slow muscle myosin. Exp Neurol. PMID 11782488
- Balasubramanian S et al. (2002) Green tea polyphenol stimulates a Ras, MEKK1, MEK3, and p38 cascade to increase activator protein 1 factor-dependent involucrin gene expression in normal human keratinocytes. J Biol Chem. PMID 11698415
- Bagnato C et al. (2003) Overexpression of diacylglycerol acyltransferase-1 reduces phospholipid synthesis, proliferation, and invasiveness in simian virus 40-transformed human lung fibroblasts. J Biol Chem. PMID 14557275
- Liprando LA et al. (2004) Ultrastructural interactions between terminals expressing the norepinephrine transporter and dopamine neurons in the rat and monkey ventral tegmental area. Synapse. PMID 15103690
- Cuenda A et al. (1998) Differential activation of stress-activated protein kinase kinases SKK4/MKK7 and SKK1/MKK4 by the mixed-lineage kinase-2 and mitogen-activated protein kinase kinase (MKK) kinase-1. Biochem J. PMID 9639556
- Yoshimura K et al. (2000) Carbachol-induced [Ca2+]i increase, but not activation of protein kinase C, stimulates exocytosis in rat parotid acini. J Physiol. PMID 10713965
- Pap EH et al. (1995) The interaction between protein kinase C and lipid cofactors studied by simultaneous observation of lipid and protein fluorescence. J Biol Chem. PMID 7836388
- Song KS et al. (1975) Uptake and disposition of aldrin and dieldrin by isolated perfused rabbit lung. Drug Metab Dispos. PMID 12690113
- Brunet A et al. (1975) Evidence for histidine as another functional group of delta-aminolevulinic acid dehydratase from beef liver. Biochem Biophys Res Commun. PMID 9927426
- Zhang BH et al. (2000) Activation of B-Raf kinase requires phosphorylation of the conserved residues Thr598 and Ser601. EMBO J. PMID 11032810
- Waskiewicz AJ et al. (1975) The accreditation approach to infection control. Dimens Health Serv. PMID 10022874
- Luo JH et al. (1993) The regulatory domain of protein kinase C beta 1 contains phosphatidylserine- and phorbol ester-dependent calcium binding activity. J Biol Chem. PMID 8429046
- Lee YN et al. (2004) G alpha 13 signals via p115RhoGEF cascades regulating JNK1 and primitive endoderm formation. J Biol Chem. PMID 15492006
- Hu MC et al. (1975) The effect of host adrenalectomy on the physiology of Trypanosoma rhodesiense. Comp Biochem Physiol A Comp Physiol. PMID 10066767
- Takei K et al. (1998) Regulation of nerve growth mediated by inositol 1,4,5-trisphosphate receptors in growth cones. Science. PMID 9831561
- Fagan A (1976) Government freezes administrators' salaries. Dimens Health Serv. PMID 10747974
- Herrick-Davis K et al. (1988) Serotonin 5-HT1D receptors in human prefrontal cortex and caudate: interaction with a GTP binding protein. J Neurochem. PMID 3141589
- Hess A et al. (2003) Phorbol ester-dependent activation of peroxiredoxin I gene expression via a protein kinase C, Ras, p38 mitogen-activated protein kinase signaling pathway. J Biol Chem. PMID 12960165
- Nomura M et al. (2001) Mitogen- and stress-activated protein kinase 1 mediates activation of Akt by ultraviolet B irradiation. J Biol Chem. PMID 11350959
- Guan Z et al. (1999) Both p38alpha(MAPK) and JNK/SAPK pathways are important for induction of nitric-oxide synthase by interleukin-1beta in rat glomerular mesangial cells. J Biol Chem. PMID 10593906
- Greene EL et al. (2000) 5-HT(2A) receptors stimulate mitogen-activated protein kinase via H(2)O(2) generation in rat renal mesangial cells. Am J Physiol Renal Physiol. PMID 10751227
- Wang R et al. (1998) Protein kinase C regulates Fas (CD95/APO-1) expression. J Immunol. PMID 9725212
- Sang N et al. (2003) MAPK signaling up-regulates the activity of hypoxia-inducible factors by its effects on p300. J Biol Chem. PMID 12588875
- Pugazhenthi S et al. (1975) Change in the kinetics of sulphacetamide tissue distribution in Walker tumor-bearing rats. Drug Metab Dispos. PMID 10488088
- Khoo S et al. (1975) Metal substitutions incarbonic anhydrase: a halide ion probe study. Biochem Biophys Res Commun. PMID 9159118
- Tao FC et al. (2000) Inositol (1,4,5)trisphosphate metabolism and enhanced calcium mobilization in airway smooth muscle of hyperresponsive rats. Am J Respir Cell Mol Biol. PMID 11017917
- Imre S et al. (1976) Effect of osmotic pressure, ionic strength and dibutyryl cyclic adenosine monophosphate on the adhesion of hen erythrocytes. Blut. PMID 9755064
- Winston BW et al. (1997) Activation of p38mapk, MKK3, and MKK4 by TNF-alpha in mouse bone marrow-derived macrophages. J Immunol. PMID 9379049
- Chan AS et al. (2000) Regulation of c-Jun N-terminal kinase by the ORL(1) receptor through multiple G proteins. J Pharmacol Exp Ther. PMID 11082445
- Ishizuka T et al. (1975) Comparative biotransformation of triflubazam in rats, dogs, and monkeys. Drug Metab Dispos. PMID 11490018
- Roberts EC et al. (1976) Incorporation of (1-14C)palmitoyl-CoA into phosphatidylcholine by plasma membranes of rat submaxillary glands in vitro. Eur J Biochem. PMID 12242299
- Alessandrini A et al. (1996) Mek1 phosphorylation site mutants activate Raf-1 in NIH 3T3 cells. J Biol Chem. PMID 8940180
- Smith JL et al. (1975) Order and disorder at hospital meetings. Dimens Health Serv. PMID 12896977
- Iwamoto H et al. (2006) Na+, Cl-, and pH dependence of the human choline transporter (hCHT) in Xenopus oocytes: the proton inactivation hypothesis of hCHT in synaptic vesicles. J Neurosci. PMID 17005849
- Lin J et al. (2001) Identification of the minimal tyrosine residues required for linker for activation of T cell function. J Biol Chem. PMID 11395491
- Dumaz N et al. (2003) Protein kinase A blocks Raf-1 activity by stimulating 14-3-3 binding and blocking Raf-1 interaction with Ras. J Biol Chem. PMID 12801936
- Persons DL et al. (1975) Atomic models for the polypeptide backbones of myohemerythrin and hemerythrin. Biochem Biophys Res Commun. PMID 10958792
- Kim JS et al. (1976) Spectrophotometric end-point method for assay of serum cystyl-aminopeptidase in pregnancy. Clin Chem. PMID 12746434
- Mattingly RR et al. (1996) Phosphorylation-dependent activation of the Ras-GRF/CDC25Mm exchange factor by muscarinic receptors and G-protein beta gamma subunits. Nature. PMID 8717044
- Chang RL et al. (1975) Correlation of 14C-griseofulvin metabolism in rat liver microsomes, isolated perfused rat livers, and in rats with bile duct cannulas. Drug Metab Dispos. PMID 10444401
- Jallon JM et al. (1975) Beef liver L-Glutamate dehydrogenase mechanism: presteady state study of the catalytic reduction of 2.oxoglutarate by NADPH. Biochem Biophys Res Commun. PMID 11812784
- Jayaraman T et al. (1996) Regulation of the inositol 1,4,5-trisphosphate receptor by tyrosine phosphorylation. Science. PMID 8633244
- Imada-Shirakata Y et al. (1997) Serotonin activates electrolyte transport via 5-HT2A receptor in rat colonic crypt cells. Biochem Biophys Res Commun. PMID 9016798
- Edwards AS et al. (1997) Phosphorylation at conserved carboxyl-terminal hydrophobic motif regulates the catalytic and regulatory domains of protein kinase C. J Biol Chem. PMID 9218480
- Flowers LO et al. (2005) A SOCS-1 peptide mimetic inhibits both constitutive and IL-6 induced activation of STAT3 in prostate cancer cells. Oncogene. PMID 15688010
- Eblen ST et al. (2002) Rac-PAK signaling stimulates extracellular signal-regulated kinase (ERK) activation by regulating formation of MEK1-ERK complexes. Mol Cell Biol. PMID 12167697
- Kim HL et al. (2001) Mitogen-activated protein kinase kinase 4 metastasis suppressor gene expression is inversely related to histological pattern in advancing human prostatic cancers. Cancer Res. PMID 11306453
- Lapierre YD et al. (1976) Piperacetazine in the treatment of mixed neurotics. Curr Ther Res Clin Exp. PMID 10931853
- Degousee N et al. (2003) MAP kinase kinase 6-p38 MAP kinase signaling cascade regulates cyclooxygenase-2 expression in cardiac myocytes in vitro and in vivo. Circ Res. PMID 12649265
- Hahn MK et al. (2007) The functional impact of SLC6 transporter genetic variation. Annu Rev Pharmacol Toxicol. PMID 17067279
- Huber-Lang MS et al. . PMID 12218141
- Jelinek T et al. (1996) Ras-induced activation of Raf-1 is dependent on tyrosine phosphorylation. Mol Cell Biol. PMID 8622647
- Dave KC et al. (1976) Adrenoreceptors of the guinea-pig urinary bladder. Br J Pharmacol. PMID 9528766
- Roberts EC et al. (2002) Distinct cell cycle timing requirements for extracellular signal-regulated kinase and phosphoinositide 3-kinase signaling pathways in somatic cell mitosis. Mol Cell Biol. PMID 12242299
- Hogan A et al. (2001) Interaction of gamma 1-syntrophin with diacylglycerol kinase-zeta. Regulation of nuclear localization by PDZ interactions. J Biol Chem. PMID 11352924
- Vossler MR et al. (1997) cAMP activates MAP kinase and Elk-1 through a B-Raf- and Rap1-dependent pathway. Cell. PMID 9094716
- Narita M et al. (2001) [The involvement of phosphoinositide 3-kinase (PI3-Kinase) and phospholipase C gamma (PLC gamma) pathway in the morphine-induced supraspinal antinociception in the mouse] Nihon Shinkei Seishin Yakurigaku Zasshi. PMID 11400324
- Ogihara T et al. (2003) p38 MAPK is involved in activin A- and hepatocyte growth factor-mediated expression of pro-endocrine gene neurogenin 3 in AR42J-B13 cells. J Biol Chem. PMID 12670941
- Mikoshiba K (2002) [IP3 receptor, a Ca2+ oscilator--role of IP3 receptor in development and neural plasticity] Nippon Yakurigaku Zasshi. PMID 12491767
- Dashti SR et al. (2001) MEK6 regulates human involucrin gene expression via a p38alpha - and p38delta -dependent mechanism. J Biol Chem. PMID 11454875
- Yosimichi G et al. (2001) CTGF/Hcs24 induces chondrocyte differentiation through a p38 mitogen-activated protein kinase (p38MAPK), and proliferation through a p44/42 MAPK/extracellular-signal regulated kinase (ERK). Eur J Biochem. PMID 11732999
- Charvet C et al. (1975) Evidence of tandem duplication of genes in a merodiploid region of Pneumococcal mutants resistant to sulfonamide. Genetics. PMID 11859076
- Andersson TP et al. (2003) Phosphoinositide 3-kinase is involved in Xenopus and Labrus melanophore aggregation. Cell Signal. PMID 14575867
- Janknecht R et al. (1997) Convergence of MAP kinase pathways on the ternary complex factor Sap-1a. EMBO J. PMID 9130707
- Zanke BW et al. (1996) Mammalian mitogen-activated protein kinase pathways are regulated through formation of specific kinase-activator complexes. J Biol Chem. PMID 8939929
- Cameron AM et al. (1995) Immunophilin FK506 binding protein associated with inositol 1,4,5-trisphosphate receptor modulates calcium flux. Proc Natl Acad Sci U S A. PMID 7533300
- Tor Erik Rusten et al. (2006) Analyzing phosphoinositides and their interacting proteins Nat Methods .. PMID 16554828
- Dillon TJ et al. (2003) Ectopic B-Raf expression enhances extracellular signal-regulated kinase (ERK) signaling in T cells and prevents antigen-presenting cell-induced anergy. J Biol Chem. PMID 12855697
- Liss E et al. (1975) The distribution and elimination of radioactivity in the rat after administration of 14C-4-acetamidophenyl-2-acetoxybenzoate (benorylate). Arzneimittelforschung. PMID 11297525
- Corbit KC et al. (1999) Protein kinase Cdelta mediates neurogenic but not mitogenic activation of mitogen-activated protein kinase in neuronal cells. Mol Cell Biol. PMID 10330161